UDP-alpha-D-glucuronate biosynthesis in Cupriavidus gilardii J11

Class: Nucleotide-sugar biosynthesis. Proteins placed by automatic annotation (unreviewed entries).

Sub-pathway: UDP-alpha-D-glucuronate from UDP-alpha-D-glucose
Step 1 of 1: UDP-glucose 6-dehydrogenase (EC 1.1.1.22). Genes: L602_006200000020 (A0A562B332), L602_003500000010 (A0A562BCE4)
  UDP-alpha-D-glucose + 2 NAD(+) + H2O = UDP-alpha-D-glucuronate + 2 NADH + 3 H(+) [RHEA:23596]
